Organism: Fusarium subglutinans. Proteins placed by automatic annotation (unreviewed entries).

Sub-pathway: NAD(+) from nicotinamide D-ribonucleotide
Step 1 of 1: nicotinamide-nucleotide adenylyltransferase (EC 2.7.7.1). Genes: FSUBG_12840 (A0A8H5P142)
  beta-nicotinamide D-ribonucleotide + ATP + H(+) = diphosphate + NAD(+) [RHEA:21360]

Sub-pathway: nicotinate D-ribonucleotide from nicotinate
Step 1 of 1: nicotinate phosphoribosyltransferase (EC 6.3.4.21). Genes: FSUBG_4197 (A0A8H5Q5J5)
  5-phospho-alpha-D-ribose 1-diphosphate + nicotinate + ATP + H2O = nicotinate beta-D-ribonucleotide + ADP + phosphate + diphosphate [RHEA:36163]

Sub-pathway: quinolinate from L-kynurenine
Step 1 of 3: kynurenine 3-monooxygenase (EC 1.14.13.9). Genes: BNA4 (FSUBG_1419, A0A8H5QC72)
  L-kynurenine + NADPH + O2 + H(+) = 3-hydroxy-L-kynurenine + NADP(+) + H2O [RHEA:20545]
Step 2 of 3: kynureninase (EC 3.7.1.3). Genes: BNA5 (FSUBG_8367, A0A8H5PJ10)
  L-kynurenine + H2O = anthranilate + L-alanine + H(+) [RHEA:16813]
  3-hydroxy-L-kynurenine + H2O = 3-hydroxyanthranilate + L-alanine + H(+) [RHEA:25143]
Step 2 of 3: kynureninase (EC 3.7.1.3). Genes: BNA5 (FSUBG_891, A0A8H5QG11)
  3-hydroxy-L-kynurenine + H2O = 3-hydroxyanthranilate + L-alanine + H(+) [RHEA:25143]
  L-kynurenine + H2O = anthranilate + L-alanine + H(+) [RHEA:16813]
Step 3 of 3: 3-hydroxyanthranilate 3,4-dioxygenase (EC 1.13.11.6). Genes: BNA1 (FSUBG_9048, A0A8H5PFI1)
  3-hydroxyanthranilate + O2 = (2Z,4Z)-2-amino-3-carboxymuconate 6-semialdehyde [RHEA:17953]

Sub-pathway: nicotinate D-ribonucleotide from quinolinate
Step 1 of 1: nicotinate-nucleotide diphosphorylase (carboxylating) (EC 2.4.2.19). Genes: FSUBG_3507 (A0A8H5V5G9)
  nicotinate beta-D-ribonucleotide + CO2 + diphosphate = quinolinate + 5-phospho-alpha-D-ribose 1-diphosphate + 2 H(+) [RHEA:12733]

Sub-pathway: deamido-NAD(+) from nicotinate D-ribonucleotide
Step 1 of 1: nicotinate-nucleotide adenylyltransferase (EC 2.7.7.18); nicotinamide-nucleotide adenylyltransferase (EC 2.7.7.1). Genes: FSUBG_4417 (A0A8H5V4A1)
  nicotinate beta-D-ribonucleotide + ATP + H(+) = deamido-NAD(+) + diphosphate [RHEA:22860]
  beta-nicotinamide D-ribonucleotide + ATP + H(+) = diphosphate + NAD(+) [RHEA:21360]

Sub-pathway: NAD(+) from deamido-NAD(+) (L-Gln route)
Step 1 of 1: NAD(+) synthase (glutamine-hydrolyzing) (EC 6.3.5.1). Genes: FSUBG_4963 (A0A8H5V285)
  deamido-NAD(+) + L-glutamine + ATP + H2O = L-glutamate + AMP + diphosphate + NAD(+) + H(+) [RHEA:24384]

Pathway: NAD(+) biosynthesis (cofactor biosynthesis) in Fusarium subglutinans.
